Prephenate biosynthesis in Bremerella volcania

Class: Metabolic intermediate biosynthesis. Proteins placed by automatic annotation (unreviewed entries).

Sub-pathway: prephenate from chorismate
Step 1 of 1: chorismate mutase (EC 5.4.99.5); prephenate dehydratase (EC 4.2.1.51). Genes: pheA (Pan97_35520, A0A518CB93)
  chorismate = prephenate [RHEA:13897]
  prephenate + H(+) = 3-phenylpyruvate + CO2 + H2O [RHEA:21648]
